One subsystem of EMBL GEMs Nitrosomonas ureae Nm10, a genome-scale metabolic model of Nitrosomonas ureae Nm10: 119 reactions and 94 genes.
The model file names no subsystems; reactions are grouped by the subsystem or pathway that their identifiers have in BiGG, VMH, KEGG or MetaCyc, so a group may be only a fragment of its pathway.

1. S-adenosylmethione:2-demthylmenaquinole methyltransferase (menaquinone 8), EC 2.1.1.163
   2-Demethylmenaquinol 8 + S-Adenosyl-L-methionine -> S-Adenosyl-L-homocysteine + H+ + Menaquinol 8  (cytosol)
   Genes: WP_062557528.1 or WP_062559959.1

2. 4-amino-2-methyl-5-phosphomethylpyrimidine synthetase
   5-amino-1-(5-phospho-D-ribosyl)imidazole + H2O -> 4-Amino-2-methyl-5-phosphomethylpyrimidine + 2 Formate + 4 H+  (cytosol)
   Genes: WP_062558330.1

3. Phosphomethylpyrimidine kinase, EC 2.7.4.7
   4-Amino-2-methyl-5-phosphomethylpyrimidine + ATP -> 2-Methyl-4-amino-5-hydroxymethylpyrimidine diphosphate + ADP  (cytosol)
   Genes: WP_062558003.1 or WP_062558004.1

4. 2-Methyl-4-amino-5-hydroxymethylpyrimidine diphosphatase
   2-Methyl-4-amino-5-hydroxymethylpyrimidine diphosphate + H2O -> 4-Amino-2-methyl-5-phosphomethylpyrimidine + H+ + Phosphate  (cytosol)
   Genes: WP_062557660.1

5. Thiamine-phosphate diphosphorylase, EC 2.5.1.3
   2-Methyl-4-amino-5-hydroxymethylpyrimidine diphosphate + 4-Methyl-5-(2-phosphoethyl)-thiazole + H+ -> Diphosphate + Thiamin monophosphate  (cytosol)
   Genes: WP_062558003.1

6. Thiamine-phosphate kinase, EC 2.7.4.16
   ATP + Thiamin monophosphate -> ADP + Thiamine diphosphate  (cytosol)
   Genes: WP_062558075.1

7. Thiamin pyrophosphatase, EC 3.6.1.15
   H2O + Thiamine diphosphate -> H+ + Phosphate + Thiamin monophosphate  (cytosol)
   Genes: WP_062557660.1

8. Acidphosphatase, EC 3.1.3.2
   2 H2O + Thiamine diphosphate -> H+ + 2 Phosphate + Thiamin  (cytosol)

9. 4-amino-2-methyl-5-phosphomethylpyrimidine synthetase
   5-amino-1-(5-phospho-D-ribosyl)imidazole + H2O + NAD+ -> 4-Amino-2-methyl-5-phosphomethylpyrimidine + 2 Formate + 3 H+ + NADH  (cytosol)
   Genes: WP_062558330.1

10. L-aspartate oxidase
   L-Aspartate + Ubiquinone-8 -> H+ + Iminoaspartate + Ubiquinol-8  (cytosol)
   Genes: WP_062558834.1

11. Quinolinate synthase, EC 2.5.1.72
   Dihydroxyacetone phosphate + Iminoaspartate -> 2 H2O + Phosphate + Quinolinate  (cytosol)
   Genes: WP_062560241.1

12. Nicotinate-nucleotide diphosphorylase (carboxylating), EC 2.4.2.19
   2 H+ + 5-Phospho-alpha-D-ribose 1-diphosphate + Quinolinate -> CO2 + Nicotinate D-ribonucleotide + Diphosphate  (cytosol)
   Genes: WP_082633058.1

13. L-aspartate oxidase, EC 1.5.99
   L-Aspartate + Fumarate -> H+ + Iminoaspartate + Succinate  (cytosol)
   Genes: WP_062558834.1

14. L-aspartate oxidase, EC 1.4.3.16
   L-Aspartate + O2 -> H+ + Hydrogen peroxide + Iminoaspartate  (cytosol)
   Genes: WP_062558834.1

15. Biotin synthase (ala-L producing)
   L-Cysteine + Dethiobiotin -> L-Alanine + Biotin + 2 H+  (cytosol)
   Genes: WP_074702143.1

16. Alanine transaminase
   L-Alanine + Pyridoxal 5'-phosphate -> Pyridoxamine 5'-phosphate + Pyruvate  (cytosol)
   Genes: WP_062558499.1

17. Pyridoxamine 5'-phosphate oxidase, EC 1.4.3.5
   H2O + O2 + Pyridoxamine 5'-phosphate -> Hydrogen peroxide + Ammonium + Pyridoxal 5'-phosphate  (cytosol)
   Genes: WP_062557780.1

18. D-alanine transaminase
   D-Alanine + Pyridoxal 5'-phosphate -> Pyridoxamine 5'-phosphate + Pyruvate  (cytosol)
   Genes: WP_062558499.1

19. 1-deoxy-D-xylulose 5-phosphate synthase, EC 2.2.1.7
   Glyceraldehyde 3-phosphate + H+ + Pyruvate -> CO2 + 1-deoxy-D-xylulose 5-phosphate  (cytosol)
   Genes: WP_062558689.1

20. 1-deoxy-D-xylulose reductoisomerase, EC 1.1.1.267
   1-deoxy-D-xylulose 5-phosphate + H+ + NADPH -> 2-C-methyl-D-erythritol 4-phosphate + NADP+  (cytosol)
   Genes: WP_062558236.1

21. 2-C-methyl-D-erythritol 4-phosphate cytidylyltransferase, EC 2.7.7.60
   2-C-methyl-D-erythritol 4-phosphate + CTP + H+ -> 4-(cytidine 5'-diphospho)-2-C-methyl-D-erythritol + Diphosphate  (cytosol)
   Genes: WP_062557823.1

22. 4-(cytidine 5'-diphospho)-2-C-methyl-D-erythritol kinase, EC 2.7.1.148
   4-(cytidine 5'-diphospho)-2-C-methyl-D-erythritol + ATP -> 2-phospho-4-(cytidine 5'-diphospho)-2-C-methyl-D-erythritol + ADP + H+  (cytosol)
   Genes: WP_062558256.1

23. 2-C-methyl-D-erythritol 2,4-cyclodiphosphate synthase, EC 4.6.1.12
   2-phospho-4-(cytidine 5'-diphospho)-2-C-methyl-D-erythritol -> 2-C-methyl-D-erythritol 2,4-cyclodiphosphate + CMP  (cytosol)
   Genes: WP_082632982.1

24. 2C-methyl-D-erythritol 2,4 cyclodiphosphate dehydratase
   2-C-methyl-D-erythritol 2,4-cyclodiphosphate + NADH -> 1-hydroxy-2-methyl-2-(E)-butenyl 4-diphosphate + H2O + NAD+  (cytosol)
   Genes: WP_062559018.1

25. 1-hydroxy-2-methyl-2-(E)-butenyl 4-diphosphate reductase (dmpp), EC 1.17.1.2
   H+ + 1-hydroxy-2-methyl-2-(E)-butenyl 4-diphosphate + NADH -> Dimethylallyl diphosphate + H2O + NAD+  (cytosol)
   Genes: WP_062558430.1

26. Dimethylallyltranstransferase, EC 2.5.1.1
   Dimethylallyl diphosphate + Isopentenyl diphosphate -> Geranyl diphosphate + Diphosphate  (cytosol)
   Genes: WP_062558688.1

27. Geranyltranstransferase, EC 2.5.1.10
   Geranyl diphosphate + Isopentenyl diphosphate -> Farnesyl diphosphate + Diphosphate  (cytosol)
   Genes: WP_062558688.1

28. Heme O synthase, EC 2.5.1.-
   Farnesyl diphosphate + H2O + Protoheme -> Heme O + Diphosphate  (cytosol)
   Genes: WP_062558021.1

29. Octaprenyl pyrophosphate synthase, EC 2.5.1.90
   Farnesyl diphosphate + 5 Isopentenyl diphosphate -> All-trans-Octaprenyl diphosphate + 5 Diphosphate  (cytosol)
   Genes: WP_062558861.1

30. 1,4-dihydroxy-2-naphthoate octaprenyltransferase
   1,4-Dihydroxy-2-naphthoate + All-trans-Octaprenyl diphosphate -> 2-Demethylmenaquinone 8 + CO2 + H+ + Diphosphate  (cytosol)

31. S-adenosylmethione:2-demethylmenaquinone methyltransferase
   2-Demethylmenaquinone 8 + S-Adenosyl-L-methionine -> S-Adenosyl-L-homocysteine + H+ + Menaquinone 8  (cytosol)
   Genes: WP_062557528.1

32. L-aspartate oxidase
   L-Aspartate + Menaquinone 8 -> H+ + Iminoaspartate + Menaquinol 8  (cytosol)
   Genes: WP_062558834.1

33. Hydroxybenzoate octaprenyltransferase, EC 2.5.1.39
   4-Hydroxybenzoate + All-trans-Octaprenyl diphosphate -> 3-Octaprenyl-4-hydroxybenzoate + Diphosphate  (cytosol)
   Genes: WP_074701846.1

34. Octaprenyl-hydroxybenzoate decarboxylase, EC 4.1.1.98
   3-Octaprenyl-4-hydroxybenzoate + H+ -> 2-Octaprenylphenol + CO2  (cytosol)
   Genes: WP_062558743.1

35. 2-Octaprenylphenol hydroxylase
   2-Octaprenylphenol + 0.5 O2 -> 2-Octaprenyl-6-hydroxyphenol  (cytosol)
   Genes: WP_062559468.1

36. Undecaprenyl diphosphate synthase, EC 2.5.1, 2.5.1.31, 2.5.1.
   Farnesyl diphosphate + 8 Isopentenyl diphosphate -> 8 Diphosphate + Undecaprenyl diphosphate  (cytosol)
   Genes: WP_062558238.1

37. 1-hydroxy-2-methyl-2-(E)-butenyl 4-diphosphate reductase (ipdp), EC 1.17.1.2
   H+ + 1-hydroxy-2-methyl-2-(E)-butenyl 4-diphosphate + NADH -> H2O + Isopentenyl diphosphate + NAD+  (cytosol)
   Genes: WP_062558430.1

38. Pyridoxine 5'-phosphate synthase
   1-deoxy-D-xylulose 5-phosphate + NAD+ + O-Phospho-4-hydroxy-L-threonine -> CO2 + H+ + 2 H2O + NADH + Pyridoxine 5'-phosphate + Phosphate  (cytosol)
   Genes: WP_062558746.1 and WP_062558844.1

39. Pyridoxine 5'-phosphate oxidase, EC 1.4.3.5
   O2 + Pyridoxine 5'-phosphate -> Hydrogen peroxide + Pyridoxal 5'-phosphate  (cytosol)
   Genes: WP_062557780.1

40. Thiazole phosphate synthesis
   ATP + L-Cysteine + 1-deoxy-D-xylulose 5-phosphate + L-Tyrosine -> 4-Methyl-5-(2-phosphoethyl)-thiazole + L-Alanine + AMP + CO2 + H+ + H2O + Diphosphate + 4-Hydroxy-benzyl alcohol  (cytosol)
   Genes: WP_062558075.1 or WP_062558505.1 or WP_062560225.1

41. Thiazole phosphate synthesis
   ATP + Dehydroglycine + 1-deoxy-D-xylulose 5-phosphate + H+ + IscS with bound sulfur + NADPH -> 4-Methyl-5-(2-phosphoethyl)-thiazole + AMP + CO2 + 2 H2O + IscS sulfur acceptor protein + NADP+ + Diphosphate  (cytosol)
   Genes: WP_062558003.1 and WP_062558520.1 and WP_062558616.1 and WP_062560225.1

42. ISC Cysteine desulfuration
   L-Cysteine + IscS sulfur acceptor protein -> L-Alanine + IscS with bound sulfur  (cytosol)
   Genes: WP_062558520.1

43. ISC [2Fe-2S] regeneration
   [2Fe-1S] desulfurated iron-sulfur cluster + IscS with bound sulfur + IscU scaffold protein -> 4 H+ + IscS sulfur acceptor protein + IscU with bound [2Fe-2S] cluster  (cytosol)
   Genes: (WP_062557568.1 and WP_062558520.1) or (WP_062557569.1 and WP_062558520.1)

44. ISC [2Fe-2S] Synthesis II
   FADH2 + 2 Fe2+ + 2 IscS with bound sulfur + IscU with bound [2Fe-2S] cluster -> FAD + 6 H+ + 2 IscS sulfur acceptor protein + IscU with two bound [2Fe-2S] clusters  (cytosol)
   Genes: WP_062557568.1 and WP_062558520.1

45. ISC [4Fe-4S] Reduction
   FADH2 + 2 H+ + IscU with two bound [2Fe-2S] clusters -> FAD + IscU with bound [4Fe-4S] cluster  (cytosol)
   Genes: WP_062557569.1 or (WP_062557568.1 and WP_062558520.1)

46. ISC [4Fe-4S] Transfer
   4 H+ + IscU with bound [4Fe-4S] cluster -> [4Fe-4S] iron-sulfur cluster + IscU scaffold protein  (cytosol)
   Genes: (WP_062557568.1 and WP_062558520.1) or (WP_062557569.1 and WP_062557574.1)

47. Lipoate synthase
   [4Fe-4S] iron-sulfur cluster + 2 S-Adenosyl-L-methionine + H+ + NAD+ + Octanoate (protein bound) -> [2Fe-2S] iron-sulfur cluster + 2 5'-Deoxyadenosine + 2 Fe2+ + Lipoate (protein bound) + 2 L-Methionine + NADH  (cytosol)
   Genes: WP_062557519.1

48. Biotin synthase
   [2Fe-2S] iron-sulfur cluster + S-Adenosyl-L-methionine + Dethiobiotin -> [2Fe-1S] desulfurated iron-sulfur cluster + Biotin + 5'-Deoxyadenosine + H+ + L-Methionine  (cytosol)
   Genes: WP_074702143.1

49. Biotin synthase, EC 2.8.1.6
   Dethiobiotin + 2 Sulfur <-> Biotin + Hydrogen sulfide  (cytosol)

50. 5'-deoxyadenosine nuclosidase
   5'-Deoxyadenosine + H2O -> 5'-deoxyribose + Adenine  (cytosol)

51. Ferrochelatase, EC 4.99.1.1
   Fe2+ + Protoporphyrin -> 2 H+ + Protoheme  (cytosol)
   Genes: WP_062557499.1

52. Sirohydrochlorin ferrochelatase, EC 4.99.1.4
   Fe2+ + Sirohydrochlorin -> 3 H+ + Siroheme  (cytosol)
   Genes: WP_062559991.1

53. ISC [2Fe-2S] Transfer
   4 H+ + IscU with bound [2Fe-2S] cluster -> [2Fe-2S] iron-sulfur cluster + IscU scaffold protein  (cytosol)
   Genes: (WP_062557568.1 and WP_062558520.1) or (WP_062557569.1 and WP_062557574.1)

54. Biotin synthase, EC 2.8.1.6
   S-Adenosyl-L-methionine + Dethiobiotin + Sulfur -> Biotin + 5'-Deoxyadenosine + H+ + L-Methionine  (cytosol)
   Genes: WP_074702143.1

55. Chorismate pyruvate lyase, EC 4.1.3.40
   Chorismate -> 4-Hydroxybenzoate + Pyruvate  (cytosol)
   Genes: WP_062558742.1

56. 3,4-Dihydroxy-2-butanone-4-phosphate synthase, EC 4.1.99.12
   D-Ribulose 5-phosphate -> 3,4-dihydroxy-2-butanone 4-phosphate + Formate + H+  (cytosol)
   Genes: WP_062558078.1

57. Riboflavin synthase, EC 2.5.1.78
   4-(1-D-Ribitylamino)-5-aminouracil + 3,4-dihydroxy-2-butanone 4-phosphate -> 6,7-Dimethyl-8-(1-D-ribityl)lumazine + 2 H2O + Phosphate  (cytosol)
   Genes: WP_062558077.1 or (WP_062558077.1 and WP_062558079.1)

58. Riboflavin synthase, EC 2.5.1.9
   2 6,7-Dimethyl-8-(1-D-ribityl)lumazine -> 4-(1-D-Ribitylamino)-5-aminouracil + Riboflavin  (cytosol)
   Genes: WP_062558077.1 or WP_062558079.1 or (WP_062558077.1 and WP_062558079.1)

59. Riboflavin kinase, EC 2.7.1.26
   ATP + Riboflavin -> ADP + FMN + H+  (cytosol)
   Genes: WP_062559060.1 or WP_062560023.1

60. FMN adenylyltransferase, EC 2.7.7.2
   ATP + FMN + H+ -> FAD + Diphosphate  (cytosol)
   Genes: WP_062559060.1

61. FMN reductase, EC 1.5.1.39
   FMN + H+ + NADPH -> Reduced FMN + NADP+  (cytosol)
   Genes: WP_062558314.1

62. 1,4-dihydroxy-2-napthoyl-CoA synthase
   H+ + O-Succinylbenzoyl-CoA -> 1,4-dihydroxy-2-napthoyl-CoA + H2O  (cytosol)

63. 1,4-dihydroxy-2-napthoyl-CoA thioesterase
   1,4-dihydroxy-2-napthoyl-CoA + H2O -> CoA + 1,4-Dihydroxy-2-naphthoate + H+  (cytosol)
   Genes: WP_062557951.1

64. Erythrose 4-phosphate dehydrogenase, EC 1.2.1.72
   D-Erythrose 4-phosphate + H2O + NAD+ <-> 4-Phospho-D-erythronate + 2 H+ + NADH  (cytosol)
   Genes: WP_062558365.1

65. Erythronate 4-phosphate (4per) dehydrogenase, EC 1.1.1.290
   4-Phospho-D-erythronate + NAD+ <-> H+ + NADH + 2-Oxo-3-hydroxy-4-phosphobutanoate  (cytosol)

66. O-Phospho-4-hydroxy-L-threonine:2-oxoglutarate aminotransferase, EC 2.6.1.52
   L-Glutamate + 2-Oxo-3-hydroxy-4-phosphobutanoate <-> 2-Oxoglutarate + O-Phospho-4-hydroxy-L-threonine  (cytosol)
   Genes: WP_062558923.1

67. GDP diphosphokinase, EC 2.7.6.5
   ATP + GDP -> AMP + H+ + Guanosine 3',5'-bis(diphosphate)  (cytosol)
   Genes: WP_062559823.1

68. Guanosine-3',5'-bis(diphosphate) 3'-diphosphatase, EC 3.1.7.2
   H2O + Guanosine 3',5'-bis(diphosphate) -> GDP + Diphosphate  (cytosol)
   Genes: WP_062559823.1

69. Gamma-glutamylcysteine synthetase, EC 6.3.2.2
   ATP + L-Cysteine + L-Glutamate -> ADP + Gamma-L-Glutamyl-L-cysteine + H+ + Phosphate  (cytosol)
   Genes: WP_062558279.1

70. Glutathione synthetase, EC 6.3.2.3
   ATP + Gamma-L-Glutamyl-L-cysteine + Glycine -> ADP + Reduced glutathione + H+ + Phosphate  (cytosol)
   Genes: WP_062557584.1

71. Formaldehyde glutathione ligase (spontaneous), EC 4.4.1.22
   Formaldehyde + Reduced glutathione <-> Hydroxymethylglutathione  (cytosol)
   Genes: none (spontaneous)

72. Formaldehyde dehydrogenase, EC 1.1.1, 1.1.1.284
   Hydroxymethylglutathione + NAD+ <-> S-Formylglutathione + H+ + NADH  (cytosol)
   Genes: WP_062557993.1

73. S-Formylglutathione hydralase, EC 3.1.2.12
   S-Formylglutathione + H2O -> Formate + Reduced glutathione + H+  (cytosol)
   Genes: WP_062557994.1

74. Glutathione oxidoreductase, EC 1.8.1.7
   Oxidized glutathione + H+ + NADPH <-> 2 Reduced glutathione + NADP+  (cytosol)

75. GTP cyclohydrolase I, EC 3.5.4.16
   GTP + H2O -> 2-Amino-4-hydroxy-6-(erythro-1,2,3-trihydroxypropyl)dihydropteridine triphosphate + Formate + H+  (cytosol)
   Genes: WP_062558690.1 or WP_062558883.1

76. Dihydroneopterin triphosphate pyrophosphatase, EC 3.6.1.67
   2-Amino-4-hydroxy-6-(erythro-1,2,3-trihydroxypropyl)dihydropteridine triphosphate + H2O -> Dihydroneopterin monophosphate + H+ + Diphosphate  (cytosol)
   Genes: WP_062558657.1 or WP_062559157.1 or WP_062559376.1 or WP_062559963.1

77. Dihydroneopterin monophosphate dephosphorylase, EC 3.6.1.-
   Dihydroneopterin monophosphate + H2O -> Dihydroneopterin + Phosphate  (cytosol)
   Genes: WP_062559157.1 or WP_062559376.1

78. Dihydroneopterin aldolase reversible, EC 4.1.2.25
   Dihydroneopterin <-> 6-hydroxymethyl dihydropterin + Glycolaldehyde  (cytosol)
   Genes: WP_062558125.1

79. 6-hydroxymethyl-dihydropterin pyrophosphokinase, EC 2.7.6.3
   6-hydroxymethyl dihydropterin + ATP -> 6-hydroxymethyl-dihydropterin pyrophosphate + AMP + H+  (cytosol)
   Genes: WP_062558335.1

80. Dihydropteroate synthase, EC 2.5.1.15
   4-Aminobenzoate + 6-hydroxymethyl-dihydropterin pyrophosphate -> Dihydropteroate + Diphosphate  (cytosol)
   Genes: WP_062560238.1

81. Dihydrofolate synthase, EC 6.3.2.17
   ATP + Dihydropteroate + L-Glutamate -> ADP + 7,8-Dihydrofolate + H+ + Phosphate  (cytosol)
   Genes: WP_062557744.1

82. Dihydrofolate reductase, EC 1.5.1.3
   7,8-Dihydrofolate + H+ + NADPH <-> NADP+ + 5,6,7,8-Tetrahydrofolate  (cytosol)
   Genes: WP_062558887.1

83. GTP cyclohydrolase II (25drapp), EC 3.5.4.25
   GTP + 3 H2O -> 2,5-Diamino-6-(ribosylamino)-4-(3H)-pyrimidinone 5'-phosphate + Formate + 2 H+ + Diphosphate  (cytosol)
   Genes: WP_062558078.1

84. Diaminohydroxyphosphoribosylaminopryrimidine deaminase (25drapp), EC 3.5.4.26
   2,5-Diamino-6-(ribosylamino)-4-(3H)-pyrimidinone 5'-phosphate + H+ + H2O -> 5-Amino-6-(5'-phosphoribosylamino)uracil + Ammonium  (cytosol)
   Genes: WP_062558501.1

85. 5-amino-6-(5-phosphoribosylamino)uracil reductase, EC 1.1.1.193
   5-Amino-6-(5'-phosphoribosylamino)uracil + H+ + NADPH -> 5-Amino-6-(5'-phosphoribitylamino)uracil + NADP+  (cytosol)
   Genes: WP_062558501.1

86. Pyrimidine phosphatase, EC 3.1.3.-
   5-Amino-6-(5'-phosphoribitylamino)uracil + H2O -> 4-(1-D-Ribitylamino)-5-aminouracil + Phosphate  (cytosol)

87. GTP diphosphokinase, EC 2.7.6.5
   ATP + GTP -> AMP + Guanosine 3'-diphosphate 5'-triphosphate + H+  (cytosol)
   Genes: WP_062559028.1

88. Guanosine 3'-diphosphate 5'-triphosphate 3'-diphosphatase, EC 3.1.7.2
   Guanosine 3'-diphosphate 5'-triphosphate + H2O -> GTP + Diphosphate  (cytosol)
   Genes: WP_062559823.1

89. Guanosine-5'-triphosphate,3'-diphosphate diphosphatase, EC 3.6.1.40
   Guanosine 3'-diphosphate 5'-triphosphate + H2O -> H+ + Phosphate + Guanosine 3',5'-bis(diphosphate)  (cytosol)
   Genes: WP_062559720.1

90. Hydroxyethylthiazole kinase, EC 2.7.1.50
   4-Methyl-5-(2-hydroxyethyl)-thiazole + ATP -> 4-Methyl-5-(2-phosphoethyl)-thiazole + ADP + H+  (cytosol)

91. Hydroxymethylpyrimidine kinase (ATP), EC 2.7.1.49
   4-Amino-5-hydroxymethyl-2-methylpyrimidine + ATP -> 4-Amino-2-methyl-5-phosphomethylpyrimidine + ADP + H+  (cytosol)
   Genes: WP_062558003.1 or WP_062558004.1

92. Lipoyl(octanoyl) transferase
   H+ + Octanoyl-ACP (n-C8:0ACP) -> Acyl carrier protein + Octanoate (protein bound)  (cytosol)
   Genes: WP_062557518.1

93. 3-methyl-2-oxobutanoate hydroxymethyltransferase, EC 2.1.2.11
   3-Methyl-2-oxobutanoate + H2O + 5,10-Methylenetetrahydrofolate -> 2-Dehydropantoate + 5,6,7,8-Tetrahydrofolate  (cytosol)
   Genes: WP_062558336.1

94. 2-dehydropantoate 2-reductase, EC 1.1.1.169
   2-Dehydropantoate + H+ + NADPH -> NADP+ + (R)-Pantoate  (cytosol)

95. Pantothenate synthase, EC 6.3.2.1
   Beta-Alanine + ATP + (R)-Pantoate -> AMP + H+ + (R)-Pantothenate + Diphosphate  (cytosol)
   Genes: WP_062558337.1

96. Pantothenate kinase, EC 2.7.1.33
   ATP + (R)-Pantothenate -> D-4'-Phosphopantothenate + ADP + H+  (cytosol)
   Genes: WP_062558956.1

97. Phosphopantothenate-cysteine ligase, EC 6.3.2.5
   D-4'-Phosphopantothenate + CTP + L-Cysteine -> N-((R)-4-Phosphopantothenoyl)-L-cysteine + CMP + H+ + Diphosphate  (cytosol)
   Genes: WP_062559744.1

98. Phosphopantothenoylcysteine decarboxylase, EC 4.1.1.36
   N-((R)-4-Phosphopantothenoyl)-L-cysteine + H+ -> CO2 + Pantetheine 4'-phosphate  (cytosol)
   Genes: WP_062559744.1

99. Pantetheine-phosphate adenylyltransferase, EC 2.7.7.3
   ATP + H+ + Pantetheine 4'-phosphate -> Dephospho-CoA + Diphosphate  (cytosol)
   Genes: WP_062558088.1

100. Dephospho-CoA kinase, EC 2.7.1.24
   ATP + Dephospho-CoA -> ADP + CoA + H+  (cytosol)
   Genes: WP_062558098.1

101. NAD diphosphatase, EC 3.6.1.9
   H2O + NAD+ -> AMP + 2 H+ + NMN  (cytosol)
   Genes: WP_062557562.1

102. Nicotinamide-nucleotide adenylyltransferase, EC 2.7.7.18
   ATP + H+ + NMN -> NAD+ + Diphosphate  (cytosol)
   Genes: WP_062559667.1

103. NAD kinase, EC 2.7.1.23
   ATP + NAD+ -> ADP + H+ + NADP+  (cytosol)
   Genes: WP_062557497.1

104. NAD synthase (nh3), EC 6.3.1.5
   ATP + Deamino-NAD+ + Ammonium -> AMP + H+ + NAD+ + Diphosphate  (cytosol)
   Genes: WP_062557629.1 or WP_062557659.1

105. Nicotinamidase, EC 3.5.1.19
   H2O + Nicotinamide -> Nicotinate + Ammonium  (cytosol)
   Genes: WP_062559204.1

106. Ribosylnicotinamide kinase, EC 2.7.1.22
   ATP + N Ribosylnicotinamide C11H15N2O5 -> ADP + H+ + NMN  (cytosol)
   Genes: WP_062559913.1

107. Tyrosine lyase, EC 4.1.99.19
   S-Adenosyl-L-methionine + NADPH + L-Tyrosine -> P-Cresol + 5'-Deoxyadenosine + Dehydroglycine + H+ + L-Methionine + NADP+  (cytosol)
   Genes: WP_062559779.1

108. Coproporphyrinogen oxidase (O2 required), EC 1.3.3.3
   Coproporphyrinogen III + 2 H+ + O2 -> 2 CO2 + 2 H2O + Protoporphyrinogen IX  (cytosol)
   Genes: WP_062557764.1

109. Protoporphyrinogen oxidase (aerobic), EC 1.3.3.4
   1.5 O2 + Protoporphyrinogen IX -> 3 H2O + Protoporphyrin  (cytosol)
   Genes: WP_062557555.1 or WP_062558852.1

110. Oxygen Independent coproporphyrinogen-III oxidase, EC 1.3.99.22
   2 S-Adenosyl-L-methionine + Coproporphyrinogen III -> 2 CO2 + 2 5'-Deoxyadenosine + 2 L-Methionine + Protoporphyrinogen IX  (cytosol)
   Genes: WP_062558244.1

111. Glutamate-1-semialdehyde aminotransferase, EC 5.4.3.8
   L-Glutamate 1-semialdehyde <-> 5-Amino-4-oxopentanoate  (cytosol)
   Genes: WP_062558002.1

112. Porphobilinogen synthase, EC 4.2.1.24
   2 5-Amino-4-oxopentanoate -> H+ + 2 H2O + Porphobilinogen  (cytosol)
   Genes: WP_062558958.1

113. Hydroxymethylbilane synthase, EC 4.3.1.8
   H2O + 4 Porphobilinogen -> Hydroxymethylbilane + 4 Ammonium  (cytosol)
   Genes: WP_062558092.1

114. Uroporphyrinogen-III synthase, EC 4.2.1.75
   Hydroxymethylbilane -> H2O + Uroporphyrinogen III  (cytosol)
   Genes: WP_082633062.1

115. Uroporphyrinogen methyltransferase, EC 2.1.1.107
   2 S-Adenosyl-L-methionine + Uroporphyrinogen III -> 2 S-Adenosyl-L-homocysteine + Dihydrosirohydrochlorin + H+  (cytosol)
   Genes: WP_062559991.1

116. Sirohydrochlorin dehydrogenase (NAD), EC 1.3.1.76
   Dihydrosirohydrochlorin + NAD+ -> H+ + NADH + Sirohydrochlorin  (cytosol)
   Genes: WP_062559991.1

117. Uroporphyrinogen decarboxylase (uroporphyrinogen III), EC 4.1.1.37
   4 H+ + Uroporphyrinogen III -> 4 CO2 + Coproporphyrinogen III  (cytosol)
   Genes: WP_062558553.1

118. Glutamyl-tRNA reductase, EC 1.2.1.70
   L-Glutamyl-tRNA(Glu) + H+ + NADPH -> L-Glutamate 1-semialdehyde + NADP+ + TRNA (Glu)  (cytosol)
   Genes: WP_062558850.1

119. Glutamyl-tRNA synthetase, EC 6.1.1.24
   ATP + L-Glutamate + TRNA (Glu) -> AMP + L-Glutamyl-tRNA(Glu) + Diphosphate  (cytosol)
   Genes: WP_062557786.1

Genes: WP_062557660.1, WP_062558499.1, WP_062557528.1, WP_062559959.1, WP_062558330.1, WP_062558501.1, WP_062558834.1, WP_074702143.1, WP_062558256.1, WP_062558742.1, WP_062557764.1, WP_062558244.1, WP_062558078.1, WP_062558887.1, WP_062557744.1, WP_062557951.1, WP_062558125.1, WP_062560238.1, WP_062558688.1, WP_062558430.1, WP_062559157.1, WP_062559376.1, WP_062558657.1, WP_062559963.1, WP_062558098.1, WP_062558236.1, WP_062558689.1, WP_062558365.1, WP_062557993.1, WP_062557499.1, WP_062559060.1, WP_062558314.1, WP_062558002.1, WP_062559823.1, WP_062558279.1, WP_062558850.1, WP_062557786.1, WP_062557584.1, WP_062558690.1, WP_062558883.1, WP_062559720.1, WP_062559028.1, WP_074701846.1, WP_062558021.1, WP_062558092.1, WP_062558003.1, WP_062558004.1, WP_062558335.1, WP_062557568.1, WP_062558520.1, WP_062557569.1, WP_062557574.1, WP_062557518.1, WP_062557519.1, WP_062559018.1, WP_082632982.1, WP_062557823.1, WP_062558336.1, WP_062557562.1, WP_062557497.1, WP_062557629.1, WP_062557659.1, WP_062559667.1, WP_062559204.1, WP_082633058.1, WP_062558861.1, WP_062558923.1, WP_062558743.1, WP_062559468.1, WP_062558337.1, WP_062557780.1, WP_062558746.1, WP_062558844.1, WP_062558956.1, WP_062558958.1, WP_062559744.1, WP_062557555.1, WP_062558852.1, WP_062558088.1, WP_062560241.1, WP_062560023.1, WP_062558077.1, WP_062558079.1, WP_062559913.1, WP_062557994.1, WP_062559991.1, WP_062558075.1, WP_062558505.1, WP_062560225.1, WP_062558616.1, WP_062559779.1, WP_062558238.1, WP_082633062.1, WP_062558553.1

Subsystem: Cofactor and Prosthetic Group Biosynthesis